Ubiquinone biosynthesis in Xenorhabdus bovienii str. kraussei Quebec

Class: Cofactor biosynthesis. Proteins placed by automatic annotation (unreviewed entries).

Member: chorismate lyase (EC 4.1.3.40). Genes: ubiC (XBKQ1_2450010, A0A077PHG1)
  chorismate = 4-hydroxybenzoate + pyruvate [RHEA:16505]
Member: 4-hydroxybenzoate polyprenyltransferase (EC 2.5.1.39). Genes: ubiA (XBKQ1_2450011, A0A077PG25)
  all-trans-octaprenyl diphosphate + 4-hydroxybenzoate = 4-hydroxy-3-(all-trans-octaprenyl)benzoate + diphosphate [RHEA:27782]
Member: 2-methoxy-6-polyprenyl-1,4-benzoquinol methylase (EC 2.1.1.201); demethylmenaquinone methyltransferase (EC 2.1.1.163). Genes: ubiE (XBKQ1_350017, A0A077PKX0)
  a 2-methoxy-6-(all-trans-polyprenyl)benzene-1,4-diol + S-adenosyl-L-methionine = a 5-methoxy-2-methyl-3-(all-trans-polyprenyl)benzene-1,4-diol + S-adenosyl-L-homocysteine + H(+) [RHEA:28286]
  a 2-demethylmenaquinol + S-adenosyl-L-methionine = a menaquinol + S-adenosyl-L-homocysteine + H(+) [RHEA:42640]
Member: 4-hydroxy-3-polyprenylbenzoate decarboxylase (EC 4.1.1.98). Genes: ubiD (XBKQ1_350009, A0A077PJX3)
  a 4-hydroxy-3-(all-trans-polyprenyl)benzoate + H(+) = a 2-(all-trans-polyprenyl)phenol + CO2 [RHEA:41680]
Member: 3-demethylubiquinol 3-O-methyltransferase (EC 2.1.1.64); 2-polyprenyl-6-hydroxyphenol methylase (EC 2.1.1.222). Genes: ubiG (XBKQ1_280004, A0A077PIH1)
  a 3-demethylubiquinol + S-adenosyl-L-methionine = a ubiquinol + S-adenosyl-L-homocysteine + H(+) [RHEA:44380]
  a 3-(all-trans-polyprenyl)benzene-1,2-diol + S-adenosyl-L-methionine = a 2-methoxy-6-(all-trans-polyprenyl)phenol + S-adenosyl-L-homocysteine + H(+) [RHEA:31411]
Other members. Genes: ubiJ (XBKQ1_350016, A0A077PA84), visC (XBKQ1_1060022, A0A077PB68), ubiH (XBKQ1_1060023, A0A077PEX5), ubiF (XBKQ1_2520025, A0A077PGJ1), ubiK (XBKQ1_2560014, A0A077PGR5), ubiB (XBKQ1_350015, A0A077PNC0)
